Plant cellulose biosynthesis in Raphanus sativus

Class: Glycan metabolism. Proteins placed by automatic annotation (unreviewed entries).

Member: cellulose synthase (UDP-forming) (EC 2.4.1.12). Genes: LOC108812073 (A0A6J0JXB6), LOC108827439 (A0A6J0L9Z2), LOC108839776 (A0A6J0M6Q4), LOC108847332 (A0A6J0MV76), LOC108847306 (A0A6J0MWJ2), LOC108854562 (A0A6J0NFY3), LOC108854177 (A0A6J0NH85), LOC108854500 (A0A6J0NHI4), LOC108861782 (A0A6J0P3I8)
  [(1->4)-beta-D-glucosyl](n) + UDP-alpha-D-glucose = [(1->4)-beta-D-glucosyl](n+1) + UDP + H(+) [RHEA:19929]
